Molybdopterin biosynthesis in Luteimonas yindakuii

Class: Cofactor biosynthesis. Proteins placed by automatic annotation (unreviewed entries).

Member: molybdopterin synthase (EC 2.8.1.12). Genes: E4582_06460 (A0A4Z1R466)
  2 [molybdopterin-synthase sulfur-carrier protein]-C-terminal-Gly-aminoethanethioate + cyclic pyranopterin phosphate + H2O = molybdopterin + 2 [molybdopterin-synthase sulfur-carrier protein]-C-terminal Gly-Gly + 2 H(+) [RHEA:26333]
Member: molybdopterin molybdotransferase (EC 2.10.1.1). Genes: E4582_03510 (A0A4Z1R367)
  adenylyl-molybdopterin + molybdate = Mo-molybdopterin + AMP + H(+) [RHEA:35047]
Member: GTP 3',8-cyclase (EC 4.1.99.22). Genes: moaA (E4582_06475, A0A4Z1RIA2)
  GTP + AH2 + S-adenosyl-L-methionine = (8S)-3',8-cyclo-7,8-dihydroguanosine 5'-triphosphate + 5'-deoxyadenosine + L-methionine + A + H(+) [RHEA:49576]
Member: cyclic pyranopterin monophosphate synthase (EC 4.6.1.17). Genes: moaC (E4582_06470, A0A4Z1R6A9)
  (8S)-3',8-cyclo-7,8-dihydroguanosine 5'-triphosphate = cyclic pyranopterin phosphate + diphosphate [RHEA:49580]
Other members. Genes: moaB (E4582_07570, A0A4Z1R7Q0)
